DTTP biosynthesis in Parahaliea aestuarii

Class: Pyrimidine metabolism. Proteins placed by automatic annotation (unreviewed entries).

Member: thymidylate synthase (EC 2.1.1.45). Genes: thyA (FVW59_09320, A0A5C8ZVY6)
  dUMP + (6R)-5,10-methylene-5,6,7,8-tetrahydrofolate = 7,8-dihydrofolate + dTMP [RHEA:12104]
